Pathway: Glycerophospholipid metabolism - Xanthomonas medicagonis
KEGG pathway xmd00564
Organism: Xanthomonas medicagonis (Prokaryotes > Bacteria > other Gammaproteobacteria > Xanthomonas)
Derived from the reference map by orthology, which does not show that the pathway is active here.
Only part of this genome's gene assignments is listed here.
Class: Metabolism > Lipid metabolism

Phosphatidylethanolamine (PE) biosynthesis, PA => PS => PE (module M00093, complete in this genome):
(1) Phosphatidate => CDP-diacylglycerol. CTP + Phosphatidate <=> Diphosphate + CDP-diacylglycerol (R01799, EC 2.7.7.41). Catalysed by phosphatidate cytidylyltransferase: AB3X07_08535, AB3X07_20580.
(2) CDP-diacylglycerol => Phosphatidylserine. CDP-diacylglycerol + L-Serine <=> CMP + Phosphatidylserine (R01800, EC 2.7.8.8). Catalysed by CDP-diacylglycerol---serine O-phosphatidyltransferase: AB3X07_10790, pssA (AB3X07_19200).
(3) Phosphatidylserine => Phosphatidylethanolamine. Phosphatidylserine <=> Phosphatidylethanolamine + CO2 (R02055, EC 4.1.1.65). Catalysed by phosphatidylserine decarboxylase: asd (AB3X07_15075).

Further reactions:
  1,2-Diacyl-sn-glycerol => Phosphatidate. ATP + 1,2-Diacyl-sn-glycerol <=> ADP + Phosphatidate (R02240, EC 2.7.1.107). Catalysed by diacylglycerol kinase (ATP): AB3X07_18430.
  Phosphatidylcholine => Choline phosphate + 1,2-Diacyl-sn-glycerol. Phosphatidylcholine + H2O <=> 1,2-Diacyl-sn-glycerol + Choline phosphate (R01312, EC 3.1.4.3). Catalysed by phospholipase C: AB3X07_06025, AB3X07_06435.
  Phosphatidylcholine => 1-Acyl-sn-glycero-3-phosphocholine. Phosphatidylcholine + H2O <=> 1-Acyl-sn-glycero-3-phosphocholine + Fatty acid (R01315, EC 3.1.1.4). Catalysed by phospholipase A1/A2: AB3X07_09110.
  Phosphatidylcholine => 2-Acyl-sn-glycero-3-phosphocholine. Phosphatidylcholine + H2O <=> 2-Acyl-sn-glycero-3-phosphocholine + Fatty acid (R01316, EC 3.1.1.32). Catalysed by phospholipase A1/A2: AB3X07_09110.
  sn-Glycero-3-phosphocholine => sn-Glycerol 3-phosphate + Choline. sn-Glycero-3-phosphocholine + H2O <=> Choline + sn-Glycerol 3-phosphate (R01030, EC 3.1.4.46). Catalysed by glycerophosphoryl diester phosphodiesterase: AB3X07_17650, AB3X07_20430.
  sn-Glycerol 3-phosphate <=> Glycerone phosphate. sn-Glycerol 3-phosphate + NAD+ <=> Glycerone phosphate + NADH + H+ (R00842, EC 1.1.1.94). Catalysed by glycerol-3-phosphate dehydrogenase (NAD(P)+): AB3X07_01445.
  1-Acyl-sn-glycerol 3-phosphate => Phosphatidate. Phosphatidate + CoA <=> 1-Acyl-sn-glycerol 3-phosphate + Acyl-CoA (R02241, EC 2.3.1.51). Catalysed by 1-acyl-sn-glycerol-3-phosphate acyltransferase: AB3X07_22100.
  sn-Glycerol 3-phosphate <=> Glycerone phosphate. sn-Glycerol 3-phosphate + NADP+ <=> Glycerone phosphate + NADPH + H+ (R00844, EC 1.1.1.94). Catalysed by glycerol-3-phosphate dehydrogenase (NAD(P)+): AB3X07_01445.
  sn-Glycerol 3-phosphate <=> Glycerone phosphate. sn-Glycerol 3-phosphate + FAD <=> Glycerone phosphate + FADH2 (R00848, EC 1.1.5.3). Catalysed by glycerol-3-phosphate dehydrogenase: glpD (AB3X07_21280).
  sn-Glycerol 3-phosphate => 1-Acyl-sn-glycerol 3-phosphate. sn-Glycerol 3-phosphate + Acyl-CoA <=> 1-Acyl-sn-glycerol 3-phosphate + CoA (R00851, EC 2.3.1.15). Catalysed by glycerol-3-phosphate O-acyltransferase: plsB (AB3X07_22560).
  Phosphatidylserine => 2-Acyl-sn-glycero-3-phosphoserine. Phosphatidylserine + H2O <=> 2-Acyl-sn-glycero-3-phosphoserine + Fatty acid (R04034, EC 3.1.1.32). Catalysed by phospholipase A1/A2: AB3X07_09110.
  Phosphatidylethanolamine => Ethanolamine phosphate + 1,2-Diacyl-sn-glycerol. Phosphatidylethanolamine + H2O <=> 1,2-Diacyl-sn-glycerol + Ethanolamine phosphate (R02052, EC 3.1.4.3). Catalysed by phospholipase C: AB3X07_06025, AB3X07_06435.
  Ethanolamine <=> Acetaldehyde. Ethanolamine <=> Acetaldehyde + Ammonia (R00749, EC 4.3.1.7). Catalysed by ethanolamine ammonia-lyase large subunit: AB3X07_13570; ethanolamine ammonia-lyase small subunit: eutC (AB3X07_13575).
  Phosphatidylethanolamine => 1-Acyl-sn-glycero-3-phosphoethanolamine. Phosphatidylethanolamine + H2O <=> 1-Acyl-sn-glycero-3-phosphoethanolamine + Fatty acid (R02053, EC 3.1.1.4). Catalysed by phospholipase A1/A2: AB3X07_09110.
  sn-Glycero-3-phosphoethanolamine => Ethanolamine + sn-Glycerol 3-phosphate. sn-Glycero-3-phosphoethanolamine + H2O <=> Ethanolamine + sn-Glycerol 3-phosphate (R01470, EC 3.1.4.46). Catalysed by glycerophosphoryl diester phosphodiesterase: AB3X07_17650, AB3X07_20430.
  Phosphatidylethanolamine => 2-Acyl-sn-glycero-3-phosphoethanolamine. Phosphatidylethanolamine + H2O <=> 2-Acyl-sn-glycero-3-phosphoethanolamine + Fatty acid (R02054, EC 3.1.1.32). Catalysed by phospholipase A1/A2: AB3X07_09110.
  CDP-diacylglycerol => Phosphatidylglycerophosphate. CDP-diacylglycerol + sn-Glycerol 3-phosphate <=> CMP + Phosphatidylglycerophosphate (R01801, EC 2.7.8.5). Catalysed by CDP-diacylglycerol---glycerol-3-phosphate 3-phosphatidyltransferase: pgsA (AB3X07_13095).
  Phosphatidylglycerophosphate => Phosphatidylglycerol. Phosphatidylglycerophosphate + H2O <=> Phosphatidylglycerol + Orthophosphate (R02029, EC 3.1.3.27). Catalysed by phosphatidylglycerophosphatase C: AB3X07_20805.
  Phosphatidylglycerol => 1,2-Diacyl-sn-glycerol + 1,2-Diacyl-sn-glycerol. Phosphatidylglycerol + H2O <=> 1,2-Diacyl-sn-glycerol + sn-Glycerol 3-phosphate (R02027, EC 3.1.4.3). Catalysed by phospholipase C: AB3X07_06025, AB3X07_06435.
  Phosphatidylglycerol => Cardiolipin. 2 Phosphatidylglycerol <=> Cardiolipin + Glycerol (R07390, EC 2.7.8.-). Catalysed by cardiolipin synthase A/B: cls (AB3X07_00080), cls (AB3X07_22260).

Modules complete in this genome:
  Phosphatidylethanolamine (PE) biosynthesis, PA => PS => PE (M00093)
